EMBL GEMs Apibacter mensalis R 53146: Folate Metabolism
Organism: Apibacter mensalis R 53146
11 reactions and 8 genes.
The model file names no subsystems; reactions are grouped by the subsystem or pathway that their identifiers have in BiGG, VMH, KEGG or MetaCyc, so a group may be only a fragment of its pathway.

1. Formate-tetrahydrofolate ligase (FTHFLi), EC 6.3.4.3
   ATP + Formate + 5,6,7,8-Tetrahydrofolate => 10-Formyltetrahydrofolate + ADP + Phosphate  (cytosol)
   Genes: WP_055425800.1

2. Methenyltetrahydrofolate cyclohydrolase (MTHFC), EC 3.5.4.9
   H2O + 5,10-Methenyltetrahydrofolate <=> 10-Formyltetrahydrofolate + H+  (cytosol)
   Genes: WP_055425769.1 or WP_055425800.1

3. Glycolaldehyde dehydrogenase (GCALDD), EC 1.2.1.21
   Glycolaldehyde + H2O + NAD+ => Glycolate + 2 H+ + NADH  (cytosol)

4. 2-amino-4-hydroxy-6-hydroxymethyldihydropteridine diphosphokinase (HPPK)
   ATP + 2 Amino 4 hydroxy 6 hydroxymethyl 7 8 dihydropteridine => AMP + H+ + 2 Amino 4 hydroxy 6 hydroxymethyl 7 8 dihydropteridine diphosphate  (cytosol)
   Genes: WP_055425345.1

5. Dihydropteroate synthase (FOLD3), EC 2.5.1.15
   4-Aminobenzoate + 2 Amino 4 hydroxy 6 hydroxymethyl 7 8 dihydropteridine diphosphate => Dihydropteroate + Diphosphate  (cytosol)
   Genes: WP_055425943.1

6. Methylenetetrahydrofolate dehydrogenase (NADP) (MTHFD), EC 1.5.1.5
   5,10-Methylenetetrahydrofolate + NADP+ <=> 5,10-Methenyltetrahydrofolate + NADPH  (cytosol)
   Genes: WP_055425769.1

7. Tetrahydrofolate aminomethyltransferase (THFAT), EC 2.1.2.10
   H2O + 5,10-Methenyltetrahydrofolate => 5-Formyltetrahydrofolate + H+  (cytosol)
   Genes: WP_055425257.1

8. Aminomethyltransferase (FOMETRi), EC 2.1.2.10
   5-Formyltetrahydrofolate + H+ => H2O + 5,10-Methenyltetrahydrofolate  (cytosol)
   Genes: WP_055424630.1

9. 5 10 methylenetetrahydrofolatereductase  NADPH (MTHFR3), EC 1.5.1.20
   2 H+ + 5,10-Methylenetetrahydrofolate + NADPH => 5-Methyltetrahydrofolate + NADP+  (cytosol)
   Genes: WP_055424462.1

10. Dihydrofolate reductase (DHFOR2)
   7,8-Dihydrofolate + NADP+ <=> NADPH + Folate  (cytosol)
   Genes: WP_055424812.1

11. Folate reductase (FOLR2), EC 1.5.1.3
   NADPH + Folate => 7,8-Dihydrofolate + NADP+  (cytosol)
   Genes: WP_055424812.1